Sulfate assimilation in Ascobolus immersus RN42

Class: Sulfur metabolism. Proteins placed by automatic annotation (unreviewed entries).

Member: adenylyl-sulfate kinase (EC 2.7.1.25). Genes: BJ508DRAFT_414525 (A0A3N4I6U8)
  adenosine 5'-phosphosulfate + ATP = 3'-phosphoadenylyl sulfate + ADP + H(+) [RHEA:24152]
